Ccl3
Organism: Rattus norvegicus (translated from human by orthology)
Modification: phosphorylation
Evidence: text mining, prediction, high-throughput screens or automatic expansion of pathway diagrams; not curated as such by hand; the effect may be indirect
Protein name: C-C motif chemokine 3

Proteins and sites reported downstream:
- Stat3: Tyr705 [REACH; PMID 32858764]